Organism: Saccharomonospora viridis DSM 43017. Proteins placed by automatic annotation (unreviewed entries).

Member: cytochrome-c oxidase (EC 7.1.1.9). Genes: Svir_03470 (C7MTF7), Svir_29310 (C7MWZ2)
  4 Fe(II)-[cytochrome c] + O2 + 8 H(+)(in) = 4 Fe(III)-[cytochrome c] + 2 H2O + 4 H(+)(out) [RHEA:11436]

Pathway: oxidative phosphorylation (energy metabolism) in Saccharomonospora viridis DSM 43017.
